Path2Models BMID000000141383: genome-scale metabolic model of Chlamydophila abortus (strain S26/3)
Generated automatically from KEGG and MetaCyc with the SuBliMinaL Toolbox for the Path2Models project (PMID 24180668). The file also holds 919 placeholder transport steps without genes, one for each metabolite, which are not listed.

The model has 825 reactions, 1777 metabolites and 458 genes. Metabolites by compartment: intracellular 872, extracellular 872, biomass 33.
The model assigns no subsystems; reactions are grouped by the KEGG pathway of their KEGG reaction, so a group may be only a fragment of its pathway. Arrows are two-way because the pipeline did not curate directions.

Subsystems (reactions, genes):
- Reactions with no subsystem: 343, 141
- Purine metabolism: 50, 40
- Pyrimidine metabolism: 49, 40
- Fatty acid biosynthesis: 43, 10
- Glycolysis / Gluconeogenesis: 26, 31
- Aminoacyl-tRNA biosynthesis: 25, 45
- Pyruvate metabolism: 22, 26
- One carbon pool by folate: 22, 8
- Citrate cycle (TCA cycle): 21, 21
- Carbon fixation in photosynthetic organisms: 19, 19
- Biosynthesis of unsaturated fatty acids: 16, 6
- Phenylalanine, tyrosine and tryptophan biosynthesis: 16, 12
- Biotin metabolism: 16, 14
- Carbon fixation pathways in prokaryotes: 15, 24
- Terpenoid backbone biosynthesis: 15, 19
- Pentose phosphate pathway: 14, 19
- Amino sugar and nucleotide sugar metabolism: 14, 16
- Valine, leucine and isoleucine degradation: 14, 10
- Peptidoglycan biosynthesis: 13, 16
- Porphyrin and chlorophyll metabolism: 13, 20
- Methane metabolism: 12, 17
- Alanine, aspartate and glutamate metabolism: 12, 3
- Lysine biosynthesis: 12, 15
- Lipopolysaccharide biosynthesis: 12, 16
- Glycerophospholipid metabolism: 11, 17
- Folate biosynthesis: 11, 4
- Riboflavin metabolism: 10, 10
- Fructose and mannose metabolism: 9, 11
- Glycine, serine and threonine metabolism: 9, 11
- Starch and sucrose metabolism: 9, 10
- Ubiquinone and other terpenoid-quinone biosynthesis: 9, 4
- Glyoxylate and dicarboxylate metabolism: 8, 6
- Cysteine and methionine metabolism: 8, 5
- Valine, leucine and isoleucine biosynthesis: 7, 2
- Pantothenate and CoA biosynthesis: 7, 5
- D-Glutamine and D-glutamate metabolism: 6, 5
- Thiamine metabolism: 6, 9
- Selenocompound metabolism: 5, 3
- Sulfur metabolism: 5, 2
- Galactose metabolism: 5, 2
- Arginine and proline metabolism: 5, 1
- Butanoate metabolism: 5, 7
- Glutathione metabolism: 4, 5
- Tyrosine metabolism: 4, 2
- Phenylalanine metabolism: 4, 2
- Lipoic acid metabolism: 4, 3
- Nitrogen metabolism: 4, 1
- Propanoate metabolism: 3, 6
- Polycyclic aromatic hydrocarbon degradation: 3, 1
- Glucosinolate biosynthesis: 3, 1
- Lysine degradation: 2, 3
- Isoquinoline alkaloid biosynthesis: 2, 1
- Tryptophan metabolism: 2, 2
- Tropane, piperidine and pyridine alkaloid biosynthesis: 2, 2
- Glycerolipid metabolism: 2, 5
- Nicotinate and nicotinamide metabolism: 2, 1
- Monoterpenoid biosynthesis: 2, 0
- Inositol phosphate metabolism: 1, 2
- Pentose and glucuronate interconversions: 1, 2
- Cyanoamino acid metabolism: 1, 2
- Novobiocin biosynthesis: 1, 1
- D-Alanine metabolism: 1, 2
- Tetracycline biosynthesis: 1, 4
- Aflatoxin biosynthesis: 1, 4
- Zeatin biosynthesis: 1, 1
- Taurine and hypotaurine metabolism: 1, 1
- Biosynthesis of ansamycins: 1, 1
- Toluene degradation: 1, 1
- Fatty acid elongation: 1, 1
- Fatty acid degradation: 1, 1

Biomass reaction BIOMASS_REACTION: glycine + L-tyrosine zwitterion + L-aspartate(1-) + L-lysinium(1+) + L-threonine zwitterion + L-isoleucine zwitterion + L-leucine zwitterion + L-valine zwitterion + L-argininium(1+) + L-asparagine zwitterion + glutamate(1-) + L-glutamine zwitterion + L-proline + L-histidine zwitterion + L-alanine zwitterion + L-serine + L-cysteine zwitterion + L-methionine zwitterion + L-phenylalanine + L-tryptophan zwitterion + AMP + GMP(3-) + CMP + UMP(2-) + dAMP + dGMP(2-) + dCMP(2-) + dTMP + glycogen + ATP => ADP + phosphate + biomass